Organism: Zhongshania antarctica. Proteins placed by automatic annotation (unreviewed entries).

Sub-pathway: sn-glycerol 3-phosphate from glycerol
Step 1 of 1: glycerol kinase (EC 2.7.1.30). Genes: glpK (HNQ57_001517, A0A840R3Q3)
  glycerol + ATP = sn-glycerol 3-phosphate + ADP + H(+) [RHEA:21644]

Pathway: glycerol degradation via glycerol kinase pathway (polyol metabolism) in Zhongshania antarctica.
